Heme synthesis in Aliivibrio finisterrensis
Subsystem of Aliivibrio_finisterrensis_MAG_01_testmultiplegenomes (TheMEMOLab/SalmonMicrobialGenomeAtlas_SMGA), a genome-scale metabolic model of Aliivibrio finisterrensis. It holds 7 reactions and 6 genes.

1. Ferrochelatase, Cytosol (FCLTc)
   Fe2+ + Protoporphyrin -> 2 proton + Protoheme  (cytosol)
   Genes: Aliivibrio_finisterrensis_MAG_01__testmultiplegenomes.RAST.CDS.453

2. glutamate-1-semialdehyde aminotransferase (G1SAT), EC 5.4.3.8
   L-Glutamate 1-semialdehyde <-> 5-Amino-4-oxopentanoate  (cytosol)
   Genes: Aliivibrio_finisterrensis_MAG_01__testmultiplegenomes.RAST.CDS.299

3. Porphobilinogen Synthase (PPBNGS), EC 4.2.1.24
   2 5-Amino-4-oxopentanoate -> 2 Water + proton + Porphobilinogen  (cytosol)
   Genes: Aliivibrio_finisterrensis_MAG_01__testmultiplegenomes.RAST.CDS.522

4. Hydroxymethylbilane Synthase (HMBS), EC 2.5.1.61, 4.3.1.8
   Water + 4 Porphobilinogen -> Hydroxymethylbilane + 4 Ammonium  (cytosol)
   Genes: Aliivibrio_finisterrensis_MAG_01__testmultiplegenomes.RAST.CDS.153

5. Uroporphyrinogen-Iii Synthase (UPP3S), EC 4.2.1.75
   Hydroxymethylbilane -> Water + Uroporphyrinogen III  (cytosol)
   Genes: Aliivibrio_finisterrensis_MAG_01__testmultiplegenomes.RAST.CDS.152

6. Uroporphyrinogen Decarboxylase (Uroporphyrinogen Iii) (UPPDC1), EC 4.1.1.37
   4 proton + Uroporphyrinogen III -> 4 Carbon dioxide + Coproporphyrinogen III  (cytosol)
   Genes: Aliivibrio_finisterrensis_MAG_01__testmultiplegenomes.RAST.CDS.773

7. uroporphyrinogen decarboxylase (uroporphyrinogen I) (UPPDC2b)
   UroporphyrinogenI + 4 proton -> 4 Carbon dioxide + Coproporphyrinogen I  (cytosol)
   Genes: Aliivibrio_finisterrensis_MAG_01__testmultiplegenomes.RAST.CDS.773